N-acetylmuramate degradation in Alteromonas pelagimontana

Class: Amino-sugar metabolism. Proteins placed by automatic annotation (unreviewed entries).

Member: N-acetylmuramic acid 6-phosphate etherase (EC 4.2.1.126). Genes: murQ (CA267_006595, A0A6M4MB78)
  N-acetyl-D-muramate 6-phosphate + H2O = N-acetyl-D-glucosamine 6-phosphate + (R)-lactate [RHEA:26410]
